# Mismatch repair - Xylella taiwanensis
KEGG pathway xtw03430
Organism: Xylella taiwanensis (Prokaryotes > Bacteria > other Gammaproteobacteria > Xylella)
The steps and any description are KEGG's general ones. This genome's genes are matched to them by orthology.
Class: Genetic Information Processing > Replication and repair

DNA mismatch repair (MMR) is a highly conserved biological pathway that plays a key role in maintaining genomic stability. MMR corrects DNA mismatches generated during DNA replication, thereby preventing mutations from becoming permanent in dividing cells. MMR also suppresses homologous recombination and was recently shown to play a role in DNA damage signaling. Defects in MMR are associated with genome-wide instability, predisposition to certain types of cancer including HNPCC, resistance to certain chemotherapeutic agents, and abnormalities in meiosis and sterility in mammalian systems. The Escherichia coli MMR pathway has been extensively studied and is well characterized. In E. coli, the mismatch-activated MutS-MutL-ATP complex licenses MutH to incise the nearest unmethylated GATC sequence. UvrD and an exonuclease generate a gap. This gap is filled by pol III and DNA ligase. The GATC sites are then methylated by Dam. Several human MMR proteins have been identified based on their homology to E. coli MMR proteins. These include human homologs of MutS and MutL. Although E. coli MutS and MutL proteins are homodimers, human MutS and MutL homologs are heterodimers. The role of hemimethylated dGATC sites as a signal for strand discrimination is not conserved from E. coli to human. Human MMR is presumed to be nick-directed in vivo, and is thought to discriminate daughter and template strands using a strand-specific nick.

## Genes
  AB672_05530: DNA mismatch repair protein MutS [K03555]
  mutL (AB672_11615): DNA mismatch repair protein [K03572]
  uvrD (AB672_00195): DNA-dependent helicase II [K03657; EC 5.6.2.4]
  sbcB (AB672_05125): exonuclease I [K01141; EC 3.1.11.1]
  AB672_11635: exodeoxyribonuclease [K03601; EC 3.1.11.6]
  AB672_08695: exodeoxyribonuclease VII small subunit [K03602; EC 3.1.11.6]
  AB672_02595: ssDNA exonuclease RecJ [K07462; EC 3.1.-.-]
  AB672_08495: single-stranded DNA-binding protein [K03111]
  AB672_00925: DNA polymerase III subunit alpha [K02337; EC 2.7.7.7]
  AB672_00010: DNA polymerase III subunit beta [K02338; EC 2.7.7.7]
  AB672_05860: DNA polymerase III subunit gamma/tau [K02343; EC 2.7.7.7]
  AB672_06905: DNA polymerase III subunit delta [K02340; EC 2.7.7.7]
  AB672_04090: DNA polymerase III subunit delta' [K02341; EC 2.7.7.7]
  AB672_05375: DNA polymerase III subunit epsilon [K02342; EC 2.7.7.7]
  AB672_00575: DNA polymerase III subunit chi [K02339; EC 2.7.7.7]
  AB672_10055: NAD-dependent DNA ligase LigA [K01972; EC 6.5.1.2]
  AB672_01965: DNA methyltransferase [K06223; EC 2.1.1.72]
